Phenylacetate degradation in Streptomyces venezuelae

Class: Aromatic compound metabolism. Proteins placed by automatic annotation (unreviewed entries).

Member: phenylacetate--CoA ligase (EC 6.2.1.30). Genes: paaF (DEJ47_35175, A0A5P2BKF1)
  2-phenylacetate + ATP + CoA = phenylacetyl-CoA + AMP + diphosphate [RHEA:20956]
